Organism: Novosphingobium subterraneum. Proteins placed by automatic annotation (unreviewed entries).

Sub-pathway: pyridoxal 5'-phosphate from pyridoxine 5'-phosphate
Step 1 of 1: pyridoxal 5'-phosphate synthase (EC 1.4.3.5). Genes: pdxH (NJ75_04187, A0A0B8Z8I9)
  pyridoxine 5'-phosphate + O2 = pyridoxal 5'-phosphate + H2O2 [RHEA:15149]
  pyridoxamine 5'-phosphate + O2 + H2O = pyridoxal 5'-phosphate + H2O2 + NH4(+) [RHEA:15817]

Pathway: pyridoxal 5'-phosphate salvage (cofactor metabolism) in Novosphingobium subterraneum.
